Organism: Flavobacterium supellecticarium. Proteins placed by automatic annotation (unreviewed entries).

Sub-pathway: L-serine from 3-phospho-D-glycerate
Step 2 of 3: phosphoserine transaminase (EC 2.6.1.52). Genes: serC (E6C50_06955, A0A4S3ZZP7)
  O-phospho-L-serine + 2-oxoglutarate = 3-phosphooxypyruvate + L-glutamate [RHEA:14329]
  4-(phosphooxy)-L-threonine + 2-oxoglutarate = (R)-3-hydroxy-2-oxo-4-phosphooxybutanoate + L-glutamate [RHEA:16573]

Pathway: L-serine biosynthesis (amino-acid biosynthesis) in Flavobacterium supellecticarium.
